Organism: Salinisphaera orenii subsp. orenii MK-B5. Proteins placed by automatic annotation (unreviewed entries).

Sub-pathway: L-glutamate 5-semialdehyde from L-glutamate
Step 1 of 2: glutamate 5-kinase (EC 2.7.2.11). Genes: proB (SAOR_00460, A0A423PXM2)
  L-glutamate + ATP = L-glutamyl 5-phosphate + ADP [RHEA:14877]
Step 2 of 2: glutamate-5-semialdehyde dehydrogenase (EC 1.2.1.41). Genes: proA (SAOR_10465, A0A423PLG9)
  L-glutamate 5-semialdehyde + phosphate + NADP(+) = L-glutamyl 5-phosphate + NADPH + H(+) [RHEA:19541]

Sub-pathway: L-proline from L-glutamate 5-semialdehyde
Step 1 of 1: pyrroline-5-carboxylate reductase (EC 1.5.1.2). Genes: proC (SAOR_03785, A0A423PUC7)
  L-proline + NAD(+) = (S)-1-pyrroline-5-carboxylate + NADH + 2 H(+) [RHEA:14105]
  L-proline + NADP(+) = (S)-1-pyrroline-5-carboxylate + NADPH + 2 H(+) [RHEA:14109]

Pathway: L-proline biosynthesis (amino-acid biosynthesis) in Salinisphaera orenii subsp. orenii MK-B5.
